N(7)-methylguanine-tRNA biosynthesis in Danio rerio

Class: tRNA modification. Proteins placed by automatic annotation (unreviewed entries).

Member: tRNA (guanine(46)-N(7))-methyltransferase (EC 2.1.1.33). Genes: mettl1 (B2GRE1)
  guanosine(46) in tRNA + S-adenosyl-L-methionine = N(7)-methylguanosine(46) in tRNA + S-adenosyl-L-homocysteine [RHEA:42708]
Other members. Genes: wdr4 (E7EZ59)
